MapMan bin: Cell division > mitochondrion/peroxisome binary fission > mitochondrion fission > regulatory protein (FRIENDLY)
Species: Arabidopsis thaliana
Database: MapMan bin assignment (MapMan store resource 532)
Identifier: 13.6.5.2
Parent bin: Cell division > mitochondrion/peroxisome binary fission > mitochondrion fission

Genes assigned to this bin (1):
- NOXY38 (tetratricopeptide repeat (TPR)-containing protein)
